L-tryptophan biosynthesis in Roseovarius halotolerans

Class: Amino-acid biosynthesis. Proteins placed by automatic annotation (unreviewed entries).

Sub-pathway: L-tryptophan from chorismate
Step 1 of 5: anthranilate synthase (EC 4.1.3.27). Genes: trpE (ROH8110_02241, A0A1X6Z7P5)
  chorismate + L-glutamine = anthranilate + pyruvate + L-glutamate + H(+) [RHEA:21732]
Step 2 of 5: anthranilate phosphoribosyltransferase (EC 2.4.2.18). Genes: trpD (ROH8110_02247, A0A1X6Z851)
  N-(5-phospho-beta-D-ribosyl)anthranilate + diphosphate = 5-phospho-alpha-D-ribose 1-diphosphate + anthranilate [RHEA:11768]
Step 3 of 5: phosphoribosylanthranilate isomerase (EC 5.3.1.24). Genes: trpF (ROH8110_01610, A0A1X6YWK3)
  N-(5-phospho-beta-D-ribosyl)anthranilate = 1-(2-carboxyphenylamino)-1-deoxy-D-ribulose 5-phosphate [RHEA:21540]
Step 4 of 5: indole-3-glycerol-phosphate synthase (EC 4.1.1.48). Genes: trpC (ROH8110_02248, A0A1X6Z841)
  1-(2-carboxyphenylamino)-1-deoxy-D-ribulose 5-phosphate + H(+) = (1S,2R)-1-C-(indol-3-yl)glycerol 3-phosphate + CO2 + H2O [RHEA:23476]
Step 5 of 5: tryptophan synthase (EC 4.2.1.20). Genes: trpA (ROH8110_01524, A0A1X6YUU9), trpB (ROH8110_01612, A0A1X6YW73)
  (1S,2R)-1-C-(indol-3-yl)glycerol 3-phosphate + L-serine = D-glyceraldehyde 3-phosphate + L-tryptophan + H2O [RHEA:10532]
